L-leucine biosynthesis in Candidatus Campylobacter infans

Class: Amino-acid biosynthesis. Proteins placed by automatic annotation (unreviewed entries).

Sub-pathway: L-leucine from 3-methyl-2-oxobutanoate
Step 1 of 4: 2-isopropylmalate synthase (EC 2.3.3.13). Genes: leuA (CINF_0998, A0A7H9CHA1)
  3-methyl-2-oxobutanoate + acetyl-CoA + H2O = (2S)-2-isopropylmalate + CoA + H(+) [RHEA:21524]
Step 2 of 4: 3-isopropylmalate dehydratase (EC 4.2.1.33). Genes: leuD (CINF_0944, A0A7H9CKW2), leuC (CINF_1704, A0A7H9CPJ1)
  (2R,3S)-3-isopropylmalate = (2S)-2-isopropylmalate [RHEA:32287]
Step 3 of 4: 3-isopropylmalate dehydrogenase (EC 1.1.1.85). Genes: leuB (CINF_0945, A0A7H9CH69)
  (2R,3S)-3-isopropylmalate + NAD(+) = 4-methyl-2-oxopentanoate + CO2 + NADH [RHEA:32271]
Step 4 of 4: branched-chain-amino-acid transaminase (EC 2.6.1.42). Genes: ilvE (CINF_1678, A0A7H9CKG1)
  L-valine + 2-oxoglutarate = 3-methyl-2-oxobutanoate + L-glutamate [RHEA:24813]
  L-leucine + 2-oxoglutarate = 4-methyl-2-oxopentanoate + L-glutamate [RHEA:18321]
  L-isoleucine + 2-oxoglutarate = (S)-3-methyl-2-oxopentanoate + L-glutamate [RHEA:24801]
